FoF1-type ATP synthase in Nonlabens dokdonensis DSW-6

Genome GCF_000332115.1 (Bacteroidota); 8 of 12 orthologous groups present.

- AtpA, FoF1-type ATP synthase, alpha subunit (COG0056; EC 7.1.2.2): DDD_RS06355 (WP_015361968.1, 524 aa)
- AtpD, FoF1-type ATP synthase, beta subunit (COG0055; EC 7.1.2.2): DDD_RS05715 (WP_015361835.1, 503 aa)
- AtpG, FoF1-type ATP synthase, gamma subunit (COG0224; EC 7.1.2.2): DDD_RS06345 (WP_041566988.1, 291 aa)
- AtpH, FoF1-type ATP synthase, delta subunit (COG0712; EC 7.1.2.2): DDD_RS06360 (WP_015361970.1, 178 aa)
- AtpC, FoF1-type ATP synthase, epsilon subunit (COG0355; EC 7.1.2.2): DDD_RS05710 (WP_015361834.1, 91 aa)
- AtpB, FoF1-type ATP synthase, membrane subunit a (COG0356; EC 7.1.2.2): DDD_RS06375 (WP_015361973.1, 400 aa)
- AtpF, FoF1-type ATP synthase, membrane subunit b or b' (COG0711; EC 7.1.2.2): DDD_RS06365 (WP_015361971.1, 165 aa)
- AtpE, FoF1-type ATP synthase, membrane subunit c/Archaeal/vacuolar-type H+-ATPase, subunit K (COG0636; EC 7.1.2.2): DDD_RS06370 (WP_015361972.1, 63 aa)
Not found in this genome: AtpI (COG3312), AtpZ (COG5336), Atp1 (COG5756), AtpR (COG5757)
